Pyridoxal 5'-phosphate salvage in Sediminicola luteus

Class: Cofactor metabolism. Proteins placed by automatic annotation (unreviewed entries).

Sub-pathway: pyridoxal 5'-phosphate from pyridoxine 5'-phosphate
Step 1 of 1: pyridoxal 5'-phosphate synthase (EC 1.4.3.5). Genes: pdxH (B7P33_07600, A0A2A4G9C1)
  pyridoxine 5'-phosphate + O2 = pyridoxal 5'-phosphate + H2O2 [RHEA:15149]
  pyridoxamine 5'-phosphate + O2 + H2O = pyridoxal 5'-phosphate + H2O2 + NH4(+) [RHEA:15817]
